L-leucine biosynthesis in Candidatus Frankia alpina

Class: Amino-acid biosynthesis. Proteins placed by automatic annotation (unreviewed entries).

Sub-pathway: L-leucine from 3-methyl-2-oxobutanoate
Step 1 of 4: 2-isopropylmalate synthase (EC 2.3.3.13). Genes: leuA (E7Y31_02270, A0A4S5EU32)
  3-methyl-2-oxobutanoate + acetyl-CoA + H2O = (2S)-2-isopropylmalate + CoA + H(+) [RHEA:21524]
Step 2 of 4: 3-isopropylmalate dehydratase (EC 4.2.1.33). Genes: leuD (E7Y31_09070, A0A4S5ERM4), leuC (E7Y31_09065, A0A4S5ERS6)
  (2R,3S)-3-isopropylmalate = (2S)-2-isopropylmalate [RHEA:32287]
Step 3 of 4: 3-isopropylmalate dehydrogenase (EC 1.1.1.85). Genes: leuB (E7Y31_02265, A0A4S5ETU2)
  (2R,3S)-3-isopropylmalate + NAD(+) = 4-methyl-2-oxopentanoate + CO2 + NADH [RHEA:32271]
Step 4 of 4: branched-chain-amino-acid transaminase (EC 2.6.1.42). Genes: ilvE (E7Y31_02260, A0A4S5EUJ0)
  L-isoleucine + 2-oxoglutarate = (S)-3-methyl-2-oxopentanoate + L-glutamate [RHEA:24801]
  L-valine + 2-oxoglutarate = 3-methyl-2-oxobutanoate + L-glutamate [RHEA:24813]
  L-leucine + 2-oxoglutarate = 4-methyl-2-oxopentanoate + L-glutamate [RHEA:18321]
